Organism: Rattus norvegicus

Receptors in cell-cell communication lists:
[this ligand] (Cell adhesion molecule 1): listed by ConnectomeDB2025; inferred from the human pair; PMID 17250899, 25268382, 30131958
Cadm2 (Cell adhesion molecule 2): listed by ConnectomeDB2025; inferred from the human pair; PMID 30131958
Cadm3 (Cell adhesion molecule 3): listed by ConnectomeDB2025; inferred from the human pair; PMID 15741237, 30131958
Cadm4 (Cell adhesion molecule 4): listed by ConnectomeDB2025; inferred from the human pair; PMID 30131958
Crtam: listed by ConnectomeDB2025; inferred from the human pair; PMID 15811952, 30131958
Nectin3: listed by ConnectomeDB2025; inferred from the human pair; PMID 22703826

Ligand: Cadm1
Protein name: Cell adhesion molecule 1